# Photosynthesis > photophosphorylation

Organism: Actinidia chinensis
Source: MapMan bin assignment (PLAZA 5.0)

Photosynthesis > photophosphorylation > photosystem II (131):
Actinidia00259 Actinidia00443 Actinidia01034 Actinidia01270 Actinidia01520 Actinidia01690 Actinidia02809 Actinidia03270 Actinidia03442 Actinidia03469 Actinidia04818 Actinidia04919 Actinidia05109 Actinidia05760 Actinidia05762 Actinidia05956 Actinidia06814 Actinidia06914 Actinidia06937 Actinidia07500 Actinidia07504 Actinidia07505 Actinidia07556 Actinidia07678 Actinidia07886
Actinidia08109 Actinidia08667 Actinidia09089 Actinidia09513 Actinidia09678 Actinidia09875 Actinidia10097 Actinidia10865 Actinidia11067 Actinidia11228 Actinidia11275 Actinidia11485 Actinidia11596 Actinidia11832 Actinidia12090 Actinidia12466 Actinidia12527 Actinidia12528 Actinidia12651 Actinidia12815 Actinidia12953 Actinidia13710 Actinidia14383 Actinidia14853 Actinidia15135
Actinidia15169 Actinidia15414 Actinidia15485 Actinidia15547 Actinidia16239 Actinidia16340 Actinidia16481 Actinidia16586 Actinidia16730 Actinidia16731 Actinidia16868 Actinidia16931 Actinidia17396 Actinidia17771 Actinidia17869 Actinidia18011 Actinidia18250 Actinidia18529 Actinidia18535 Actinidia18742 Actinidia18765 Actinidia18978 Actinidia19114 Actinidia19727 Actinidia20189
Actinidia20559 Actinidia20875 Actinidia21159 Actinidia21683 Actinidia21901 Actinidia21972 Actinidia22932 Actinidia23025 Actinidia23036 Actinidia23608 Actinidia23700 Actinidia23976 Actinidia24032 Actinidia24567 Actinidia24777 Actinidia24835 Actinidia24941 Actinidia24954 Actinidia25024 Actinidia25318 Actinidia26288 Actinidia27105 Actinidia27567 Actinidia27959 Actinidia27967
Actinidia28081 Actinidia28509 Actinidia28892 Actinidia29026 Actinidia29343 Actinidia29466 Actinidia29509 Actinidia30202 Actinidia30919 Actinidia30924 Actinidia31493 Actinidia31701 Actinidia32615 Actinidia32728 Actinidia34140 Actinidia34178 Actinidia35046 Actinidia35234 Actinidia35281 Actinidia35533 Actinidia36147 Actinidia36529 Actinidia36906 Actinidia37109 Actinidia37237
Actinidia37657 Actinidia38224 Actinidia38413 Actinidia39557 Actinidia39558 Actinidia40485

Photosynthesis > photophosphorylation > cytochrome b6/f complex (18):
Actinidia00479 Actinidia02252 Actinidia11174 Actinidia12087 Actinidia12471 Actinidia17829 Actinidia18739 Actinidia18746 Actinidia18882 Actinidia21528 Actinidia24653 Actinidia25411 Actinidia32893 Actinidia34081 Actinidia35278 Actinidia35286 Actinidia36267 Actinidia37717

Photosynthesis > photophosphorylation > Cytb6/f to PS-I electron carriers (2):
- Actinidia37957
- Actinidia22392

Photosynthesis > photophosphorylation > photosystem I (34):
Actinidia04690, Actinidia04881, Actinidia06616, Actinidia07419, Actinidia08500, Actinidia09650, Actinidia12853, Actinidia13436, Actinidia18816, Actinidia19035, Actinidia20711, Actinidia21679, Actinidia23273, Actinidia23481, Actinidia23801, Actinidia29307, Actinidia29416, Actinidia30108, Actinidia30240, Actinidia31356, Actinidia31357, Actinidia32693, Actinidia32731, Actinidia33638, Actinidia33666,
Actinidia34531, Actinidia34700, Actinidia35474, Actinidia35508, Actinidia35740, Actinidia37070, Actinidia37567, Actinidia38271, Actinidia40184

Photosynthesis > photophosphorylation > linear electron flow (12):
- Actinidia00195
- Actinidia00495
- Actinidia09219
- Actinidia12988
- Actinidia17438
- Actinidia20227
- Actinidia22970
- Actinidia24216
- Actinidia28128
- Actinidia28499
- Actinidia28706
- Actinidia37080

Photosynthesis > photophosphorylation > cyclic electron flow (7):
- Actinidia05236
- Actinidia11366
- Actinidia14012
- Actinidia20833
- Actinidia27416
- Actinidia35812
- Actinidia39923

Photosynthesis > photophosphorylation > chlororespiration (39):
- Actinidia12373
- Actinidia22464
- Actinidia04816
- Actinidia40098
- Actinidia27316
- Actinidia30555
- Actinidia29416
- Actinidia23138
- Actinidia20439
- Actinidia22399
- Actinidia21697
- Actinidia39144
- Actinidia15209
- Actinidia23827
- Actinidia32894
- Actinidia20077
- Actinidia34510
- Actinidia18248
- Actinidia34349
- Actinidia22086
- Actinidia21919
- Actinidia30556
- Actinidia36647
- Actinidia30178
- Actinidia11813
- Actinidia10887
- Actinidia04879
- Actinidia36649
- Actinidia10703
- Actinidia17585
- Actinidia26877
- Actinidia16236
- Actinidia34080
- Actinidia34334
- Actinidia31910
- Actinidia25480
- Actinidia25694
- Actinidia30622
- Actinidia24054

Photosynthesis > photophosphorylation > ATP synthase complex (9):
- Actinidia01957
- Actinidia02238
- Actinidia05514
- Actinidia06110
- Actinidia10738
- Actinidia11153
- Actinidia27862
- Actinidia29568
- Actinidia33169

Identifier: 1.1
Parent bin: Photosynthesis
Child terms with annotated genes: Photosynthesis > photophosphorylation > photosystem II (131); Photosynthesis > photophosphorylation > cytochrome b6/f complex (18); Photosynthesis > photophosphorylation > Cytb6/f to PS-I electron carriers (2); Photosynthesis > photophosphorylation > photosystem I (34); Photosynthesis > photophosphorylation > linear electron flow (12); Photosynthesis > photophosphorylation > cyclic electron flow (7); Photosynthesis > photophosphorylation > chlororespiration (39); Photosynthesis > photophosphorylation > ATP synthase complex (9)
